Biotin metabolism - Dehalococcoides mccartyi BAV1
KEGG pathway deb00780
Organism: Dehalococcoides mccartyi BAV1 (Prokaryotes > Bacteria > Chloroflexota > Dehalococcoides)
Genes are placed on KEGG's reference pathway by orthology. The organism may not use every step.
Class: Metabolism > Metabolism of cofactors and vitamins

Biotin (vitamin H or vitamin B7) is the essential cofactor of biotin-dependent carboxylases, such as pyruvate carboxylase and acetyl-CoA carboxylase. Mammals cannot synthesize biotin, while in bacteria, fungi, and plants it is synthesized from pimelate thioester through different pathways. In E. coli and many organisms, pimelate thioester is derived from malonyl-ACP. The pathway starts with the methylation to malonyl-ACP methyl ester, followed by the fatty acid chain elongation cycle to form pimeloyl-ACP methyl ester, which is then demethylated to form pimeloyl-ACP. Pimeloyl-ACP is converted to biotin through the final four steps in the biotin bicyclic ring assembly, which are conserved among biotin-producing organisms. In B. subtilis, biotin is derived from pimeloyl-ACP formed by oxidative cleavage of long-chain acyl-ACPs. Some bacteria synthesize biotin from pimeloyl-CoA derived from pimelate. Biotin is covalently attached to biotin-dependent carboxylase by biotin protein ligase, also known as holocarboxylase synthase in mammals, to form an active holocarboxylase. After degradation of the biotinylated carboxylase into biocytin, it is further degraded by biotinidase to release free biotin, which is recycled in holocarboxylase synthesis. Biotin is catabolized by beta-oxidation of the valeric acid side chain or oxidation of sulfur in the heterocyclic ring.

Pimeloyl-ACP biosynthesis, BioC-BioH pathway, malonyl-ACP => pimeloyl-ACP (module M00572, partly present)
Step 1: Malonyl-[acyl-carrier protein] => Malonyl-[acp] methyl ester. Reaction R09543. No gene is listed for this step.
Step 2: Malonyl-[acp] methyl ester => 3-Ketoglutaryl-[acp] methyl ester. Malonyl-[acp] methyl ester + Malonyl-[acyl-carrier protein] <=> 3-Ketoglutaryl-[acp] methyl ester + CO2 + Acyl-carrier protein (R10115, EC 2.3.1.179). Catalysed by 3-oxoacyl-[acyl-carrier-protein] synthase II: DehaBAV1_0854.
Step 3: 3-Ketoglutaryl-[acp] methyl ester => 3-Hydroxyglutaryl-[acp] methyl ester. 3-Ketoglutaryl-[acp] methyl ester + NADPH + H+ <=> 3-Hydroxyglutaryl-[acp] methyl ester + NADP+ (R10116, EC 1.1.1.100). Catalysed by 3-oxoacyl-[acyl-carrier protein] reductase: DehaBAV1_1088.
Step 4: 3-Hydroxyglutaryl-[acp] methyl ester => Enoylglutaryl-[acp] methyl ester. Reaction R10117. No gene is listed for this step.
Step 5: Enoylglutaryl-[acp] methyl ester => Glutaryl-[acp] methyl ester. Enoylglutaryl-[acp] methyl ester + NADPH + H+ <=> Glutaryl-[acp] methyl ester + NADP+ (R10118, EC 1.3.1.10). Catalysed by enoyl-[acyl-carrier protein] reductase I: DehaBAV1_1083.
Step 6: Glutaryl-[acp] methyl ester => 3-Ketopimeloyl-[acp] methyl ester. Glutaryl-[acp] methyl ester + Malonyl-[acyl-carrier protein] <=> 3-Ketopimeloyl-[acp] methyl ester + CO2 + Acyl-carrier protein (R10119, EC 2.3.1.179). Catalysed by 3-oxoacyl-[acyl-carrier-protein] synthase II: DehaBAV1_0854.
Step 7: 3-Ketopimeloyl-[acp] methyl ester => 3-Hydroxypimeloyl-[acp] methyl ester. 3-Ketopimeloyl-[acp] methyl ester + NADPH + H+ <=> 3-Hydroxypimeloyl-[acp] methyl ester + NADP+ (R10120, EC 1.1.1.100). Catalysed by 3-oxoacyl-[acyl-carrier protein] reductase: DehaBAV1_1088.
Step 8: 3-Hydroxypimeloyl-[acp] methyl ester => Enoylpimeloyl-[acp] methyl ester. Reaction R10121. No gene is listed for this step.
Step 9: Enoylpimeloyl-[acp] methyl ester => Pimeloyl-[acyl-carrier protein] methyl ester. Enoylpimeloyl-[acp] methyl ester + NADPH + H+ <=> Pimeloyl-[acyl-carrier protein] methyl ester + NADP+ (R10122, EC 1.3.1.10). Catalysed by enoyl-[acyl-carrier protein] reductase I: DehaBAV1_1083.
Step 10: Pimeloyl-[acyl-carrier protein] methyl ester => Pimeloyl-[acyl-carrier protein]. Reaction R09725. No gene is listed for this step.

Further reactions
  Biotin => Biotinyl-5'-AMP. ATP + Biotin <=> Diphosphate + Biotinyl-5'-AMP (R01074, EC 6.3.4.15). Catalysed by BirA family transcriptional regulator, biotin operon repressor / biotin---[acetyl-CoA-carboxylase] ligase: DehaBAV1_0768.
  Biotinyl-5'-AMP => Holo-[carboxylase]. Biotinyl-5'-AMP + Apo-[carboxylase] <=> AMP + Holo-[carboxylase] (R05145, EC 6.3.4.15). Catalysed by BirA family transcriptional regulator, biotin operon repressor / biotin---[acetyl-CoA-carboxylase] ligase: DehaBAV1_0768.
